Tetrahydrofolate biosynthesis in Streptomyces coelicolor A3(2)

Class: Cofactor biosynthesis. Proteins placed by automatic annotation (unreviewed entries).

Sub-pathway: 2-amino-4-hydroxy-6-hydroxymethyl-7,8-dihydropteridine diphosphate from 7,8-dihydroneopterin triphosphate
Step 4 of 4: 2-amino-4-hydroxy-6-hydroxymethyldihydropteridine diphosphokinase (EC 2.7.6.3). Genes: folK (SCO3401, Q9X8I1)
  6-hydroxymethyl-7,8-dihydropterin + ATP = (7,8-dihydropterin-6-yl)methyl diphosphate + AMP + H(+) [RHEA:11412]

Sub-pathway: 7,8-dihydrofolate from 2-amino-4-hydroxy-6-hydroxymethyl-7,8-dihydropteridine diphosphate and 4-aminobenzoate
Step 1 of 2: dihydropteroate synthase (EC 2.5.1.15). Genes: folP (SCO3398, Q9X8H8)
  (7,8-dihydropterin-6-yl)methyl diphosphate + 4-aminobenzoate = 7,8-dihydropteroate + diphosphate [RHEA:19949]

Not placed at a step:
Other members. Genes: folP (SCO5141, Q9FBL7)
